Organism: Schrenkiella parvula
Source: MapMan bin assignment (PLAZA 5.0)

Genes assigned to this bin (3):
- Sp2g21170
- Sp4g20780
- Sp6g39180

MapMan bin: Solute transport > carrier-mediated transport > MFS superfamily > iron-regulated metal cation transporter (FPN)
Identifier: 24.2.2.13
Parent bin: Solute transport > carrier-mediated transport > MFS superfamily
